A KEGG organism pathway
Organism: Macrococcoides canis (Prokaryotes > Bacteria > Bacilli > Macrococcoides)
Projected from a reference pathway through KEGG orthologs, so not all of it need apply to this organism.

## Reaction sequence 1 (genes listed for only part of it)
Step 1: Malonyl-[acyl-carrier protein] => Malonyl-[acp] methyl ester. Reaction R09543. No gene is listed for this step.
Step 2: Malonyl-[acp] methyl ester => 3-Ketoglutaryl-[acp] methyl ester. Malonyl-[acp] methyl ester + Malonyl-[acyl-carrier protein] <=> 3-Ketoglutaryl-[acp] methyl ester + CO2 + Acyl-carrier protein (R10115, EC 2.3.1.179). Catalysed by 3-oxoacyl-[acyl-carrier-protein] synthase II: fabF (MCCS_08250).
Step 3: 3-Ketoglutaryl-[acp] methyl ester => 3-Hydroxyglutaryl-[acp] methyl ester. 3-Ketoglutaryl-[acp] methyl ester + NADPH + H+ <=> 3-Hydroxyglutaryl-[acp] methyl ester + NADP+ (R10116, EC 1.1.1.100). Catalysed by 3-oxoacyl-[acyl-carrier protein] reductase: fabG_1 (MCCS_10540), fabG_2 (MCCS_11080).
Step 4: 3-Hydroxyglutaryl-[acp] methyl ester => Enoylglutaryl-[acp] methyl ester. 3-Hydroxyglutaryl-[acp] methyl ester <=> Enoylglutaryl-[acp] methyl ester + H2O (R10117, EC 4.2.1.59). Catalysed by 3-hydroxyacyl-[acyl-carrier-protein] dehydratase: fabZ (MCCS_22660).
Step 5: Enoylglutaryl-[acp] methyl ester => Glutaryl-[acp] methyl ester. Enoylglutaryl-[acp] methyl ester + NADPH + H+ <=> Glutaryl-[acp] methyl ester + NADP+ (R10118, EC 1.3.1.10). Catalysed by enoyl-[acyl-carrier protein] reductase I: fabI (MCCS_08490).
Step 6: Glutaryl-[acp] methyl ester => 3-Ketopimeloyl-[acp] methyl ester. Glutaryl-[acp] methyl ester + Malonyl-[acyl-carrier protein] <=> 3-Ketopimeloyl-[acp] methyl ester + CO2 + Acyl-carrier protein (R10119, EC 2.3.1.179). Catalysed by 3-oxoacyl-[acyl-carrier-protein] synthase II: fabF.
Step 7: 3-Ketopimeloyl-[acp] methyl ester => 3-Hydroxypimeloyl-[acp] methyl ester. 3-Ketopimeloyl-[acp] methyl ester + NADPH + H+ <=> 3-Hydroxypimeloyl-[acp] methyl ester + NADP+ (R10120, EC 1.1.1.100). Catalysed by 3-oxoacyl-[acyl-carrier protein] reductase: fabG_1, fabG_2.
Step 8: 3-Hydroxypimeloyl-[acp] methyl ester => Enoylpimeloyl-[acp] methyl ester. 3-Hydroxypimeloyl-[acp] methyl ester <=> Enoylpimeloyl-[acp] methyl ester + H2O (R10121, EC 4.2.1.59). Catalysed by 3-hydroxyacyl-[acyl-carrier-protein] dehydratase: fabZ.
Step 9: Enoylpimeloyl-[acp] methyl ester => Pimeloyl-[acyl-carrier protein] methyl ester. Enoylpimeloyl-[acp] methyl ester + NADPH + H+ <=> Pimeloyl-[acyl-carrier protein] methyl ester + NADP+ (R10122, EC 1.3.1.10). Catalysed by enoyl-[acyl-carrier protein] reductase I: fabI.
Step 10: Pimeloyl-[acyl-carrier protein] methyl ester => Pimeloyl-[acyl-carrier protein]. Reaction R09725. No gene is listed for this step.

## Further reactions
Dethiobiotin => Biotin. Dethiobiotin + Sulfur donor + 2 S-Adenosyl-L-methionine + 2 e- + 2 H+ <=> Biotin + 2 L-Methionine + 2 5'-Deoxyadenosine (R01078, EC 2.8.1.6). Catalysed by biotin synthase: bioB (MCCS_05620).
Biotin => Biotinyl-5'-AMP. ATP + Biotin <=> Diphosphate + Biotinyl-5'-AMP (R01074, EC 6.3.4.15). Catalysed by BirA family transcriptional regulator, biotin operon repressor / biotin---[acetyl-CoA-carboxylase] ligase: birA (MCCS_12910).
Biotinyl-5'-AMP => Holo-[carboxylase]. Biotinyl-5'-AMP + Apo-[carboxylase] <=> AMP + Holo-[carboxylase] (R05145, EC 6.3.4.15). Catalysed by BirA family transcriptional regulator, biotin operon repressor / biotin---[acetyl-CoA-carboxylase] ligase: birA.

Name of this pathway: Biotin metabolism - Macrococcoides canis
KEGG pathway mcak00780
Class: Metabolism > Metabolism of cofactors and vitamins
